Organism: Marchantia polymorpha
Source: MapMan bin assignment (MapMan store resource 538)

Genes assigned to this bin (3):
- mapoly0013s0077
- mapoly0019s0159
- mapoly0021s0088

MapMan bin: Protein homeostasis > ubiquitin-proteasome system > ubiquitin-fold protein conjugation > Cullin-based ubiquitylation complexes > CUL3-BTB E3 ubiquitin ligase complexes > BTB/POZ substrate adaptor activities > substrate adaptor (AHT)
Identifier: 19.2.2.8.2.2.7
Parent bin: Protein homeostasis > ubiquitin-proteasome system > ubiquitin-fold protein conjugation > Cullin-based ubiquitylation complexes > CUL3-BTB E3 ubiquitin ligase complexes > BTB/POZ substrate adaptor activities
